Pantothenate/CoA biosynthesis in Parasaccharibacter apium G7 7 3c

Genome GCF_002079945.1 (Alphaproteobacteria); 5 of 13 orthologous groups present.

- PanB, Ketopantoate hydroxymethyltransferase (COG0413; EC 2.1.2.11): B6V90_RS00745 (WP_043559201.1, 277 aa)
  (6R)-5,10-methylene-5,6,7,8-tetrahydrofolate + 3-methyl-2-oxobutanoate + H2O = 2-dehydropantoate + (6S)-5,6,7,8-tetrahydrofolate
- PanC, Pantothenate synthetase (pantoate--beta-alanine ligase, AMP-forming) (COG0414; EC 6.3.2.1): B6V90_RS05460 (WP_043560810.1, 276 aa)
  (R)-pantoate + beta-alanine + ATP = (R)-pantothenate + AMP + diphosphate + H(+)
- CoaBC, Phosphopantothenoylcysteine synthetase (COG0452; EC 4.1.1.36;EC 6.3.2.5): B6V90_RS07445 (WP_081563157.1, 395 aa)
  N-[(R)-4-phosphopantothenoyl]-L-cysteine + H(+) = (R)-4'-phosphopantetheine + CO2; (R)-4'-phosphopantothenate + L-cysteine + CTP = N-[(R)-4-phosphopantothenoyl]-L-cysteine + CMP + diphosphate + H(+)
- CoaD, Phosphopantetheine adenylyltransferase (COG0669; EC 2.7.7.3): B6V90_RS01435 (WP_081563357.1, 173 aa)
  (R)-4'-phosphopantetheine + ATP + H(+) = 3'-dephospho-CoA + diphosphate
- CoaE, Dephospho-CoA kinase (COG0237; EC 2.7.1.24): B6V90_RS07900 (WP_081563202.1, 204 aa)
  3'-dephospho-CoA + ATP = ADP + CoA + H(+)
Not found in this genome: PanE (COG1893), PanD (COG0853), GadA (COG0076), aPPS (COG1701), CoaA (COG1072), PanK (COG5146), PoK (COG1829), CAB4 (COG1019)
